# Fatty acid degradation - Bradyrhizobium guangdongense
KEGG pathway bgq00071
Organism: Bradyrhizobium guangdongense (Prokaryotes > Bacteria > Alphaproteobacteria > Bradyrhizobium)
Derived from the reference map by orthology, which does not show that the pathway is active here.
Class: Metabolism > Lipid metabolism

## beta-Oxidation (module M00087, complete in this genome)
(1) Palmitoyl-CoA => trans-Hexadec-2-enoyl-CoA. Palmitoyl-CoA + FAD <=> trans-Hexadec-2-enoyl-CoA + FADH2 (R01279, EC 1.3.8.7, 1.3.99.-). Catalysed by acyl-CoA dehydrogenase: X265_09230, X265_22980, X265_03225, X265_35135, X265_03820, X265_26255, X265_35210, X265_30460, X265_30600, X265_26220; acyl-CoA dehydrogenase: fadE (X265_28995).
(2) trans-Hexadec-2-enoyl-CoA <=> (S)-3-Hydroxyhexadecanoyl-CoA. (S)-3-Hydroxyhexadecanoyl-CoA <=> trans-Hexadec-2-enoyl-CoA + H2O (R04738, EC 4.2.1.17). Catalysed by enoyl-CoA hydratase: X265_25825; 3-hydroxyacyl-CoA dehydrogenase / enoyl-CoA hydratase / 3-hydroxybutyryl-CoA epimerase: X265_34095, X265_28985.
(3) (S)-3-Hydroxyhexadecanoyl-CoA <=> 3-Oxopalmitoyl-CoA. (S)-3-Hydroxyhexadecanoyl-CoA + NAD+ <=> 3-Oxopalmitoyl-CoA + NADH + H+ (R04737, EC 1.1.1.35). Catalysed by 3-hydroxyacyl-CoA dehydrogenase / enoyl-CoA hydratase / 3-hydroxybutyryl-CoA epimerase: X265_34095, X265_28985; 3-hydroxyacyl-CoA dehydrogenase: X265_06450.
(4) 3-Oxopalmitoyl-CoA <=> Tetradecanoyl-CoA + Acetyl-CoA. Reaction R03991. No gene is listed for this step.
(5) Tetradecanoyl-CoA => trans-Tetradec-2-enoyl-CoA. Tetradecanoyl-CoA + FAD <=> trans-Tetradec-2-enoyl-CoA + FADH2 (R03990, EC 1.3.8.7, 1.3.99.-). Catalysed by acyl-CoA dehydrogenase: X265_09230, X265_22980, X265_03225, X265_35135, X265_03820, X265_26255, X265_35210, X265_30460, X265_30600, X265_26220; acyl-CoA dehydrogenase: fadE.
(6) trans-Tetradec-2-enoyl-CoA <=> (S)-3-Hydroxytetradecanoyl-CoA. (S)-3-Hydroxytetradecanoyl-CoA <=> trans-Tetradec-2-enoyl-CoA + H2O (R04740, EC 4.2.1.17). Catalysed by enoyl-CoA hydratase: X265_25825; 3-hydroxyacyl-CoA dehydrogenase / enoyl-CoA hydratase / 3-hydroxybutyryl-CoA epimerase: X265_34095, X265_28985.
(7) (S)-3-Hydroxytetradecanoyl-CoA <=> 3-Oxotetradecanoyl-CoA. (S)-3-Hydroxytetradecanoyl-CoA + NAD+ <=> 3-Oxotetradecanoyl-CoA + NADH (R04739, EC 1.1.1.35). Catalysed by 3-hydroxyacyl-CoA dehydrogenase / enoyl-CoA hydratase / 3-hydroxybutyryl-CoA epimerase: X265_34095, X265_28985; 3-hydroxyacyl-CoA dehydrogenase: X265_06450.
(8) 3-Oxotetradecanoyl-CoA <=> Lauroyl-CoA + Acetyl-CoA. Reaction R03858. No gene is listed for this step.
(9) Lauroyl-CoA => 2-trans-Dodecenoyl-CoA. Lauroyl-CoA + FAD <=> 2-trans-Dodecenoyl-CoA + FADH2 (R03857, EC 1.3.8.7, 1.3.99.-). Catalysed by acyl-CoA dehydrogenase: X265_09230, X265_22980, X265_03225, X265_35135, X265_03820, X265_26255, X265_35210, X265_30460, X265_30600, X265_26220; acyl-CoA dehydrogenase: fadE.
(10) 2-trans-Dodecenoyl-CoA <=> (S)-3-Hydroxydodecanoyl-CoA. (S)-3-Hydroxydodecanoyl-CoA <=> 2-trans-Dodecenoyl-CoA + H2O (R04170, EC 4.2.1.17). Catalysed by enoyl-CoA hydratase: X265_25825; 3-hydroxyacyl-CoA dehydrogenase / enoyl-CoA hydratase / 3-hydroxybutyryl-CoA epimerase: X265_34095, X265_28985.
(11) (S)-3-Hydroxydodecanoyl-CoA <=> 3-Oxododecanoyl-CoA. (S)-3-Hydroxydodecanoyl-CoA + NAD+ <=> 3-Oxododecanoyl-CoA + NADH + H+ (R04741, EC 1.1.1.35). Catalysed by 3-hydroxyacyl-CoA dehydrogenase / enoyl-CoA hydratase / 3-hydroxybutyryl-CoA epimerase: X265_34095, X265_28985; 3-hydroxyacyl-CoA dehydrogenase: X265_06450.
(12) 3-Oxododecanoyl-CoA <=> Decanoyl-CoA + Acetyl-CoA. Reaction R04742. No gene is listed for this step.
(13) Decanoyl-CoA => trans-Dec-2-enoyl-CoA. Decanoyl-CoA + FAD <=> trans-Dec-2-enoyl-CoA + FADH2 (R04754, EC 1.3.8.7, 1.3.99.-). Catalysed by acyl-CoA dehydrogenase: X265_09230, X265_22980, X265_03225, X265_35135, X265_03820, X265_26255, X265_35210, X265_30460, X265_30600, X265_26220; acyl-CoA dehydrogenase: fadE.
(14) trans-Dec-2-enoyl-CoA <=> (S)-Hydroxydecanoyl-CoA. (S)-Hydroxydecanoyl-CoA <=> trans-Dec-2-enoyl-CoA + H2O (R04744, EC 4.2.1.17). Catalysed by enoyl-CoA hydratase: X265_25825; 3-hydroxyacyl-CoA dehydrogenase / enoyl-CoA hydratase / 3-hydroxybutyryl-CoA epimerase: X265_34095, X265_28985.
(15) (S)-Hydroxydecanoyl-CoA <=> 3-Oxodecanoyl-CoA. (S)-Hydroxydecanoyl-CoA + NAD+ <=> 3-Oxodecanoyl-CoA + NADH + H+ (R04743, EC 1.1.1.35). Catalysed by 3-hydroxyacyl-CoA dehydrogenase: X265_06450.
(16) 3-Oxodecanoyl-CoA <=> Octanoyl-CoA + Acetyl-CoA. Reaction R03778. No gene is listed for this step.
(17) Octanoyl-CoA => trans-Oct-2-enoyl-CoA. Octanoyl-CoA + FAD <=> trans-Oct-2-enoyl-CoA + FADH2 (R03777, EC 1.3.8.7, 1.3.99.-). Catalysed by acyl-CoA dehydrogenase: X265_09230, X265_22980, X265_03225, X265_35135, X265_03820, X265_26255, X265_35210, X265_30460, X265_30600, X265_26220; acyl-CoA dehydrogenase: fadE.
(18) trans-Oct-2-enoyl-CoA <=> (S)-3-Hydroxyoctanoyl-CoA. (S)-3-Hydroxyoctanoyl-CoA <=> trans-Oct-2-enoyl-CoA + H2O (R04746, EC 4.2.1.17). Catalysed by enoyl-CoA hydratase: X265_25825; 3-hydroxyacyl-CoA dehydrogenase / enoyl-CoA hydratase / 3-hydroxybutyryl-CoA epimerase: X265_34095, X265_28985.
(19) (S)-3-Hydroxyoctanoyl-CoA <=> 3-Oxooctanoyl-CoA. (S)-3-Hydroxyoctanoyl-CoA + NAD+ <=> 3-Oxooctanoyl-CoA + NADH + H+ (R04745, EC 1.1.1.35). Catalysed by 3-hydroxyacyl-CoA dehydrogenase / enoyl-CoA hydratase / 3-hydroxybutyryl-CoA epimerase: X265_34095, X265_28985; 3-hydroxyacyl-CoA dehydrogenase: X265_06450.
(20) 3-Oxooctanoyl-CoA <=> Hexanoyl-CoA + Acetyl-CoA. Reaction R04747. No gene is listed for this step.
(21) Hexanoyl-CoA => trans-Hex-2-enoyl-CoA. Hexanoyl-CoA + FAD <=> trans-Hex-2-enoyl-CoA + FADH2 (R04751, EC 1.3.8.7, 1.3.99.-). Catalysed by acyl-CoA dehydrogenase: X265_09230, X265_22980, X265_03225, X265_35135, X265_03820, X265_26255, X265_35210, X265_30460, X265_30600, X265_26220; acyl-CoA dehydrogenase: fadE.
(22) trans-Hex-2-enoyl-CoA <=> (S)-Hydroxyhexanoyl-CoA. (S)-Hydroxyhexanoyl-CoA <=> trans-Hex-2-enoyl-CoA + H2O (R04749, EC 4.2.1.17). Catalysed by enoyl-CoA hydratase: X265_25825; 3-hydroxyacyl-CoA dehydrogenase / enoyl-CoA hydratase / 3-hydroxybutyryl-CoA epimerase: X265_34095, X265_28985.
(23) (S)-Hydroxyhexanoyl-CoA <=> 3-Oxohexanoyl-CoA. (S)-Hydroxyhexanoyl-CoA + NAD+ <=> 3-Oxohexanoyl-CoA + NADH + H+ (R04748, EC 1.1.1.35). Catalysed by 3-hydroxyacyl-CoA dehydrogenase / enoyl-CoA hydratase / 3-hydroxybutyryl-CoA epimerase: X265_34095, X265_28985; 3-hydroxyacyl-CoA dehydrogenase: X265_06450.
(24) 3-Oxohexanoyl-CoA <=> Butanoyl-CoA + Acetyl-CoA. Acetyl-CoA + Butanoyl-CoA <=> CoA + 3-Oxohexanoyl-CoA (R01177, EC 2.3.1.9). Catalysed by acetyl-CoA C-acetyltransferase: X265_11495, X265_34100, X265_23670, X265_06460, X265_22555, X265_31320, X265_23750, X265_32815, X265_28990, X265_02830, X265_26270.
(25) Butanoyl-CoA => Crotonoyl-CoA. Butanoyl-CoA + FAD <=> FADH2 + Crotonoyl-CoA (R01175, EC 1.3.8.7, 1.3.99.-). Catalysed by acyl-CoA dehydrogenase: X265_09230, X265_22980, X265_03225, X265_35135, X265_03820, X265_26255, X265_35210, X265_30460, X265_30600, X265_26220; acyl-CoA dehydrogenase: fadE.
(26) Crotonoyl-CoA <=> (S)-3-Hydroxybutanoyl-CoA. (S)-3-Hydroxybutanoyl-CoA <=> Crotonoyl-CoA + H2O (R03026, EC 4.2.1.17). Catalysed by enoyl-CoA hydratase: X265_25825; 3-hydroxyacyl-CoA dehydrogenase / enoyl-CoA hydratase / 3-hydroxybutyryl-CoA epimerase: X265_34095, X265_28985.
(27) (S)-3-Hydroxybutanoyl-CoA <=> Acetoacetyl-CoA. (S)-3-Hydroxybutanoyl-CoA + NAD+ <=> Acetoacetyl-CoA + NADH + H+ (R01975, EC 1.1.1.35). Catalysed by 3-hydroxyacyl-CoA dehydrogenase / enoyl-CoA hydratase / 3-hydroxybutyryl-CoA epimerase: X265_34095, X265_28985; 3-hydroxyacyl-CoA dehydrogenase: X265_06450.
(28) Acetoacetyl-CoA <=> Acetyl-CoA. 2 Acetyl-CoA <=> CoA + Acetoacetyl-CoA (R00238, EC 2.3.1.9). Catalysed by acetyl-CoA C-acetyltransferase: X265_11495, X265_34100, X265_23670, X265_06460, X265_22555, X265_31320, X265_23750, X265_32815, X265_28990, X265_02830, X265_26270.

## Further reactions
  Hexadecanoic acid <=> Palmitoyl-CoA. ATP + Hexadecanoic acid + CoA <=> AMP + Palmitoyl-CoA + Diphosphate (R01280, EC 6.2.1.3). Catalysed by long-chain-fatty-acid---CoA ligase: X265_05430, X265_05585, X265_13875, pimA (X265_06455), X265_13445, X265_35075, X265_36835, X265_33735, X265_26200, X265_06215.
  (S)-3-Hydroxybutanoyl-CoA <=> (R)-3-Hydroxybutanoyl-CoA (R03276, EC 5.1.2.3). Catalysed by 3-hydroxyacyl-CoA dehydrogenase / enoyl-CoA hydratase / 3-hydroxybutyryl-CoA epimerase: X265_34095, X265_28985.
  Glutaryl-CoA => Crotonoyl-CoA. Glutaryl-CoA + FAD <=> FADH2 + Crotonoyl-CoA + CO2 (R02487, EC 1.3.8.6). Catalysed by glutaryl-CoA dehydrogenase: X265_27845.
  Primary alcohol <=> Aldehyde. Primary alcohol + NAD+ <=> Aldehyde + NADH + H+ (R00623, EC 1.1.1.1). Catalysed by S-(hydroxymethyl)glutathione dehydrogenase / alcohol dehydrogenase: X265_11180, X265_33580; alcohol dehydrogenase, propanol-preferring: X265_15360, X265_26940, X265_12435, X265_17080.
  Aldehyde <=> Fatty acid. Aldehyde + NAD+ + H2O <=> Fatty acid + NADH + H+ (R00631, EC 1.2.1.3). Catalysed by aldehyde dehydrogenase (NAD+): X265_24445, X265_26795, X265_11010, X265_32265.
  Fatty acid => alpha-Hydroxy fatty acid. [Reduced NADPH---hemoprotein reductase] + Fatty acid + Oxygen <=> alpha-Hydroxy fatty acid + [Oxidized NADPH---hemoprotein reductase] + H2O (R04121, EC 1.14.14.1). Catalysed by cytochrome P450 / NADPH-cytochrome P450 reductase: X265_26550.
  Oxidized rubredoxin => Reduced rubredoxin. 2 Reduced rubredoxin + NAD+ + H+ <=> 2 Oxidized rubredoxin + NADH (R02000, EC 1.18.1.3). Catalysed by 3-phenylpropionate/trans-cinnamate dioxygenase ferredoxin reductase component: X265_26745, X265_35835, X265_35850, X265_40330.

## Modules complete in this genome
  beta-Oxidation, acyl-CoA synthesis (M00086)
  beta-Oxidation (M00087)
